Organism: Pseudorhizobium banfieldiae. Proteins placed by automatic annotation (unreviewed entries).

Other members. Genes: NT26_0642 (L0NC33)

Pathway: methylamine degradation (one-carbon metabolism) in Pseudorhizobium banfieldiae.
